# ATP synthase subunit b, mitochondrial (ATP synthase F(0) complex subunit B1, mitochondrial, ATP5F1, UniProt Q2TBH4)

Organism: Bos taurus

## Function
Mitochondrial membrane ATP synthase (F(1)F(0) ATP synthase or Complex V) produces ATP from ADP in the presence of a proton gradient across the membrane which is generated by electron transport complexes of the respiratory chain. F-type ATPases consist of two structural domains, F(1) - containing the extramembraneous catalytic core, and F(0) - containing the membrane proton channel, linked together by a central stalk and a peripheral stalk. During catalysis, ATP synthesis in the catalytic domain of F(1) is coupled via a rotary mechanism of the central stalk subunits to proton translocation. Part of the complex F(0) domain and the peripheric stalk, which acts as a stator to hold the catalytic alpha(3)beta(3) subcomplex and subunit a/ATP6 static relative to the rotary elements.